Membrane Metabolism in Streptosporangium roseum DSM 43021
Subsystem of EMBL GEMs Streptosporangium roseum DSM 43021, a genome-scale metabolic model of Streptosporangium roseum DSM 43021. It holds 12 reactions and 3 genes.
The model file names no subsystems; reactions are grouped by the subsystem or pathway that their identifiers have in BiGG, VMH, KEGG or MetaCyc, so a group may be only a fragment of its pathway.

1. FASm220
   3 H+ + (S)-Methylmalonyl-CoA + 2 Nicotinamide adenine dinucleotide phosphate - reduced + Arachidic acid → CO2 + Coenzyme A + H2O + 2 Nicotinamide adenine dinucleotide phosphate + Methyl behenic acid  (cytosol)
   Genes: WP_012894878.1

2. FASm240
   3 H+ + (S)-Methylmalonyl-CoA + 2 Nicotinamide adenine dinucleotide phosphate - reduced + Methyl behenic acid → CO2 + Coenzyme A + H2O + 2 Nicotinamide adenine dinucleotide phosphate + Dimethyl lignoceric acid  (cytosol)
   Genes: WP_012894878.1

3. FASm260
   3 H+ + (S)-Methylmalonyl-CoA + 2 Nicotinamide adenine dinucleotide phosphate - reduced + Dimethyl lignoceric acid → CO2 + Coenzyme A + H2O + 2 Nicotinamide adenine dinucleotide phosphate + Tri-methyl hexacosanoate  (cytosol)
   Genes: WP_012894878.1

4. FASm280
   3 H+ + (S)-Methylmalonyl-CoA + 2 Nicotinamide adenine dinucleotide phosphate - reduced + Tri-methyl hexacosanoate → CO2 + Coenzyme A + H2O + 2 Nicotinamide adenine dinucleotide phosphate + Tetra-methyl octacosanoate  (cytosol)
   Genes: WP_012894878.1

5. PDIMAS
   2 H+ + 2 Tetra-methyl octacosanoate + Phthiocerol A → 2 H2O + Phthiocerol dimycocerosate A (Mtb)  (cytosol)
   Genes: WP_012895190.1

6. ARACHTA
   Acyl carrier protein + Arachidyl coenzyme A ⇌ Coenzyme A + Eicosanoyl-ACP (n-C20:0)  (cytosol)

7. PREPTHS
   14 H+ + 2 Malonyl-CoA + 2 (S)-Methylmalonyl-CoA + 10 Nicotinamide adenine dinucleotide phosphate - reduced + Eicosanoyl-ACP (n-C20:0) → 2 CO2 + 4 Coenzyme A + 5 H2O + 10 Nicotinamide adenine dinucleotide phosphate + Phthiocerol precursor bound ACP  (cytosol)

8. PREPHACPH
   H2O + Phthiocerol precursor bound ACP → Acyl carrier protein + H+ + Phthiocerol precursor  (cytosol)
   Genes: WP_012893001.1

9. PREPTTA
   Acyl carrier protein + Phthiocerol precursor bound coenzyme A ⇌ Coenzyme A + Phthiocerol precursor bound ACP  (cytosol)

10. FACOALPREPH
   ATP + Coenzyme A + Phthiocerol precursor → AMP + Diphosphate + Phthiocerol precursor bound coenzyme A  (cytosol)
   Genes: WP_012895190.1

11. PHTHDLS
   H+ + Phthiocerol precursor → CO2 + Phthiodolone  (cytosol)

12. PHTHS
   S-Adenosyl-L-methionine + Nicotinamide adenine dinucleotide phosphate - reduced + Phthiodolone → S-Adenosyl-L-homocysteine + Nicotinamide adenine dinucleotide phosphate + Phthiocerol A  (cytosol)

Genes: WP_012895190.1, WP_012894878.1, WP_012893001.1